Nicotinate and nicotinamide metabolism in Oleispira sp.
Subsystem of Oleispira_sp__MAG_03__testmultiplegenomes_RAST_fbamodel_SEED_model (TheMEMOLab/SalmonMicrobialGenomeAtlas_SMGA), a genome-scale metabolic model of Oleispira sp.. It holds 11 reactions and 14 genes.
The model file names no subsystems; reactions are grouped by the subsystem or pathway that their identifiers have in BiGG, VMH, KEGG or MetaCyc, so a group may be only a fragment of its pathway.

- NAD + NADPH -> NADH + NADP in the cytosol_0. NADPH:NAD+ oxidoreductase (B-specific) (EC 1.6.1.1, 1.6.1.2, 1.6.1.3), encoded by Oleispira_sp._MAG_03__testmultiplegenomes.RAST.CDS.769 or Oleispira_sp._MAG_03__testmultiplegenomes.RAST.CDS.2120 or Oleispira_sp._MAG_03__testmultiplegenomes.RAST.CDS.770 or (Oleispira_sp._MAG_03__testmultiplegenomes.RAST.CDS.768 or Oleispira_sp._MAG_03__testmultiplegenomes.RAST.CDS.2836).
- ATP + NAD <-> NADP + ADP + H+ in the cytosol_0. ATP:NAD+ 2'-phosphotransferase (EC 2.7.1.23), encoded by Oleispira_sp._MAG_03__testmultiplegenomes.RAST.CDS.3220.
- H2O + Nicotinamide ribonucleotide -> Phosphate + N-Ribosylnicotinamide in the cytosol_0. Nicotinamide ribonucleotide phosphohydrolase (EC 3.1.3.5), encoded by Oleispira_sp._MAG_03__testmultiplegenomes.RAST.CDS.201.
- H2O + Nicotinamide ribonucleotide <-> NH3 + Nicotinate ribonucleotide in the cytosol_0. Nicotinamide-D-ribonucleotide amidohydrolase (EC 3.5.1.42), encoded by Oleispira_sp._MAG_03__testmultiplegenomes.RAST.CDS.2276.
- H2O + Nicotinate ribonucleotide -> Phosphate + Nicotinate D-ribonucleoside in the cytosol_0. Nicotinate D-ribonucleotide phosphohydrolase (EC 3.1.3.5), encoded by Oleispira_sp._MAG_03__testmultiplegenomes.RAST.CDS.201 or Oleispira_sp._MAG_03__testmultiplegenomes.RAST.CDS.2699.
- ATP + Nicotinate ribonucleotide <-> PPi + Deamido-NAD in the cytosol_0. ATP:nicotinamide-nucleotide adenylyltransferase (EC 2.7.7.1, 2.7.7.18), encoded by Oleispira_sp._MAG_03__testmultiplegenomes.RAST.CDS.515.
- ATP + NH3 + Deamido-NAD -> NAD + PPi + AMP + 2 H+ in the cytosol_0. deamido NAD plus ammonia ligase AMP forming (EC 6.3.1.5, 6.3.5.1), encoded by Oleispira_sp._MAG_03__testmultiplegenomes.RAST.CDS.1382.
- ATP + Nicotinamide ribonucleotide -> NAD + PPi in the cytosol_0. ATP:nicotinamide-nucleotide adenylyltransferase (EC 2.7.7.1, 2.7.7.18), encoded by Oleispira_sp._MAG_03__testmultiplegenomes.RAST.CDS.515.
- O2 + L-Aspartate -> H2O2 + H+ + Iminoaspartate in the cytosol_0. L aspartate oxygen oxidoreductase (EC 1.4.3.16), encoded by Oleispira_sp._MAG_03__testmultiplegenomes.RAST.CDS.2894.
- Glycerone-phosphate + Iminoaspartate -> 2 H2O + Phosphate + Quinolinate in the cytosol_0. glycerone phosphate iminosuccinate alkyltransferase cyclizing (EC 2.5.1.72), encoded by Oleispira_sp._MAG_03__testmultiplegenomes.RAST.CDS.573.
- H+ + PRPP + Quinolinate -> CO2 + PPi + Nicotinate ribonucleotide in the cytosol_0. Nicotinate nucleotide pyrophosphate phosphoribosyltransferase carboxylating (EC 2.4.2.19), encoded by Oleispira_sp._MAG_03__testmultiplegenomes.RAST.CDS.2086.